Organism: Canis familiaris

Inferred computationally, by protein orthology, from the curated human pathway; names of forms and residue numbers follow that pathway's proteins.

Steps in order:

(1) RHOV binds GTP
Reaction: RHOV:GDP [plasma membrane] + GTP [cytosol] → GDP [cytosol] + RHOV:GTP [plasma membrane]
Where:
  RHOV:GDP = complex of RHOV, GDP
  RHOV:GTP = complex of RHOV, GTP
References, PMID: 9778532, 22339630
Followed by: step 2

(2) RHOV binds effectors at the plasma membrane
Reaction: RHOV effectors [cytosol] + RHOV:GTP [plasma membrane] → RHOV:GTP:RHOV effectors [plasma membrane]
Where:
  RHOV effectors = any of PAK1 dimer, PAK2 dimer, PAK6, ARHGAP12, ARHGEF7, CCP110, CDC42, CEP97, CLTC-1, DEPDC1B, DLG5, DST, EPHA2, GIT1, GIT2, MAP3K11, MYO9A, NCK1, NCK2, PAK4, PARD6A, PARD6B, A0A8I3PE82, PIK3R1, SH3RF1, SPTAN1, SPTBN1, TPM3, TXNL1, VANGL1, WASL, WDR6, SAMD10
  PAK1 dimer = complex of 2 PAK1
  PAK2 dimer = complex of 2 PAK2
  RHOV:GTP:RHOV effectors = complex of RHOV effectors, RHOV:GTP
References, PMID: 31871319, 17355222, 9778532, 14521508, 22339630

Members (34): A0A8I3PE82, ARHGAP12, ARHGEF7, CCP110, CDC42, CEP97, CLTC, DEPDC1B, DLG5, DST, EPHA2, GIT1, GIT2, MAP3K11, MYO9A, NCK1, NCK2, PAK1, PAK2, PAK4, PAK6, PARD6A, PARD6B, PIK3R1, RHOV, SAMD10, SH3RF1, SPTAN1, SPTBN1, TPM3, TXNL1, VANGL1, WASL, WDR6

Pathway: RHOV GTPase cycle
Reactome R-CFA-9013424

Parent pathway: RHO GTPase cycle

References, PMID: 33195688, 27707839, 29189096, 33767988, 18351666, 20405038, 21686277, 25354898, 24388711, 26555387, 31956375, 17761159